AGORA2 Veillonella parvula ACS 068 V Sch12: Fatty acid synthesis
Organism: Veillonella parvula ACS 068 V Sch12
111 reactions and 5 genes.

1. 10-methyl-undecanoyl-ACPmalonyl-[acyl-carrier-protein] C-acyltransferase (decarboxylating) (3OAS10M11), EC 2.3.1.41
   10-methyl-undecanoyl-ACP + H+ + Malonyl-[acyl-carrier protein] -> 12-methyl-3-oxo-tridecanoyl-ACP + acyl carrier protein + CO2  (cytosol)
   Genes: HMPREF9323_RS01010 and HMPREF9323_RS01040

2. 12-methyl-3-oxo-tridecanoyl-ACPNADP+ oxidoreductase (3OAR12M13), EC 1.1.1.100
   12-methyl-3-oxo-tridecanoyl-ACP + H+ + NADPH <-> 12-methyl-3-hydroxy-tridecanoyl-ACP + NADP+  (cytosol)
   Genes: HMPREF9323_RS01025

3. 12-methyl-tridecanoyl-ACPmalonyl-[acyl-carrier-protein] C-acyltransferase (decarboxylating) (3OAS12M13), EC 2.3.1.41
   12-methyl-tridecanoyl-ACP + H+ + Malonyl-[acyl-carrier protein] -> 14-methyl-3-oxo-pentadecanoyl-ACP + acyl carrier protein + CO2  (cytosol)
   Genes: HMPREF9323_RS01040 and HMPREF9323_RS01010

4. 14-methyl-3-oxo-pentadecanoyl-ACPNADP+ oxidoreductase (3OAR14M15), EC 1.1.1.100
   14-methyl-3-oxo-pentadecanoyl-ACP + H+ + NADPH <-> 14-methyl-3-hydroxy-pentadecanoyl-ACP + NADP+  (cytosol)
   Genes: HMPREF9323_RS01025

5. 2-methylpropionyl-ACPmalonyl-[acyl-carrier-protein] C-acyltransferase (decarboxylating) (3OAS2M3), EC 2.3.1.41
   2-methylpropionyl-ACP,isobutyryl-ACP + H+ + Malonyl-[acyl-carrier protein] -> 4-methyl-3-oxo-pentanoyl-ACP + acyl carrier protein + CO2  (cytosol)
   Genes: HMPREF9323_RS01040 and HMPREF9323_RS01010

6. 4-methyl-3-oxo-pentanoyl-ACPNADP+ oxidoreductase (3OAR4M5), EC 1.1.1.100
   4-methyl-3-oxo-pentanoyl-ACP + H+ + NADPH <-> 4-methyl-3-hydroxy-pentanoyl-ACP + NADP+  (cytosol)
   Genes: HMPREF9323_RS01025

7. 3-methylbutanoyl-ACPmalonyl-[acyl-carrier-protein] C-acyltransferase (decarboxylating) (3OAS3M4), EC 2.3.1.41
   3-methylbutanoyl-ACP,isovaleryl-ACP + H+ + Malonyl-[acyl-carrier protein] -> 5-methyl-3-oxo-hexanoyl-ACP + acyl carrier protein + CO2  (cytosol)
   Genes: HMPREF9323_RS01010 and HMPREF9323_RS01040

8. 5-methyl-3-oxo-hexanoyl-ACPNADP+ oxidoreductase (3OAR5M6), EC 1.1.1.100
   5-methyl-3-oxo-hexanoyl-ACP + H+ + NADPH <-> 5-methyl-3-hydroxy-hexanoyl-ACP + NADP+  (cytosol)
   Genes: HMPREF9323_RS01025

9. 5-methyl-3-hydroxy-hexanoyl-ACP hydro-lyase (3HAD5M6), EC 4.2.1.59
   5-methyl-3-hydroxy-hexanoyl-ACP -> 5-methyl-trans-hex-2-enoyl-ACP + H2O  (cytosol)

10. 5mthex2eACP[c][e]:nad[c]P+ oxidoreductase (A-specific) (EAR5M6), EC 1.3.1.10
   5-methyl-trans-hex-2-enoyl-ACP + H+ + NADPH -> 5-methyl-hexanoyl-ACP + NADP+  (cytosol)

11. 5-methyl-hexanoyl-ACPmalonyl-[acyl-carrier-protein] C-acyltransferase (decarboxylating) (3OAS5M6), EC 2.3.1.41
   5-methyl-hexanoyl-ACP + H+ + Malonyl-[acyl-carrier protein] -> 7-methyl-3-oxo-octanoyl-ACP + acyl carrier protein + CO2  (cytosol)
   Genes: HMPREF9323_RS01040 and HMPREF9323_RS01010

12. 7-methyl-3-oxo-octanoyl-ACPNADP+ oxidoreductase (3OAR7M8), EC 1.1.1.100
   7-methyl-3-oxo-octanoyl-ACP + H+ + NADPH <-> 7-methyl-3-hydroxy-octanoyl-ACP + NADP+  (cytosol)
   Genes: HMPREF9323_RS01025

13. 7-methyl-3-hydroxy-octanoyl-ACP hydro-lyase (3HAD7M8), EC 4.2.1.59
   7-methyl-3-hydroxy-octanoyl-ACP -> 7-methyl-trans-oct-2-enoyl-ACP + H2O  (cytosol)

14. 7mtoct2eACP[c][e]:nad[c]P+ oxidoreductase (A-specific) (EAR7M8), EC 1.3.1.10
   7-methyl-trans-oct-2-enoyl-ACP + H+ + NADPH -> 7-methyl-octanoyl-ACP + NADP+  (cytosol)

15. 7-methyl-octanoyl-ACPmalonyl-[acyl-carrier-protein] C-acyltransferase (decarboxylating) (3OAS7M8), EC 2.3.1.41
   7-methyl-octanoyl-ACP + H+ + Malonyl-[acyl-carrier protein] -> 9-methyl-3-oxo-decanoyl-ACP + acyl carrier protein + CO2  (cytosol)
   Genes: HMPREF9323_RS01010 and HMPREF9323_RS01040

16. 9-methyl-3-oxo-decanoyl-ACPNADP+ oxidoreductase (3OAR9M10), EC 1.1.1.100
   9-methyl-3-oxo-decanoyl-ACP + H+ + NADPH <-> 9-methyl-3-hydroxy-decanoyl-ACP + NADP+  (cytosol)
   Genes: HMPREF9323_RS01025

17. 9-methyl-3-hydroxy-decanoyl-ACP hydro-lyase (3HAD9M10), EC 4.2.1.59
   9-methyl-3-hydroxy-decanoyl-ACP -> 9-methyl-trans-dec-2-enoyl-ACP + H2O  (cytosol)

18. 9-methyl-trans-dec-2-enoyl-ACPNAD+ oxidoreductase (A-specific) (EAR9M10x), EC 1.3.1.9
   9-methyl-trans-dec-2-enoyl-ACP + H+ + NADH -> 9-methyl-decanoyl-ACP + NAD+  (cytosol)

19. 9-methyl-decanoyl-ACPmalonyl-[acyl-carrier-protein] C-acyltransferase (decarboxylating) (3OAS9M10), EC 2.3.1.41
   9-methyl-decanoyl-ACP + H+ + Malonyl-[acyl-carrier protein] -> 11-methyl-3-oxo-dodecanoyl-ACP + acyl carrier protein + CO2  (cytosol)
   Genes: HMPREF9323_RS01040 and HMPREF9323_RS01010

20. 11-methyl-3-oxo-dodecanoyl-ACPNADP+ oxidoreductase (3OAR11M12), EC 1.1.1.100
   11-methyl-3-oxo-dodecanoyl-ACP + H+ + NADPH <-> 11-methyl-3-hydroxy-dodecanoyl-ACP + NADP+  (cytosol)
   Genes: HMPREF9323_RS01025

21. 11-methyl-3-hydroxy-dodecanoyl-ACP hydro-lyase (3HAD11M12), EC 4.2.1.59
   11-methyl-3-hydroxy-dodecanoyl-ACP -> 11-methyl-trans-dodec-2-enoyl-ACP + H2O  (cytosol)

22. 11-methyl-trans-dodec-2-enoyl-ACPNAD+ oxidoreductase (A-specific) (EAR11M12x), EC 1.3.1.9
   11-methyl-trans-dodec-2-enoyl-ACP + H+ + NADH -> 11-methyl-dodecanoyl-ACP + NAD+  (cytosol)

23. 11-methyl-dodecanoyl-ACPmalonyl-[acyl-carrier-protein] C-acyltransferase (decarboxylating) (3OAS11M12), EC 2.3.1.41
   11-methyl-dodecanoyl-ACP + H+ + Malonyl-[acyl-carrier protein] -> 13-methyl-3-oxo-tetra-decanoyl-ACP + acyl carrier protein + CO2  (cytosol)
   Genes: HMPREF9323_RS01040 and HMPREF9323_RS01010

24. 13-methyl-3-oxo-tetra-decanoyl-ACPNADP+ oxidoreductase (3OAR13M14), EC 1.1.1.100
   13-methyl-3-oxo-tetra-decanoyl-ACP + H+ + NADPH <-> 13-methyl-3-hydroxy-tetra-decanoyl-ACP + NADP+  (cytosol)
   Genes: HMPREF9323_RS01025

25. 13-methyl-3-hydroxy-tetra-decanoyl-ACP hydro-lyase (3HAD13M14), EC 4.2.1.59
   13-methyl-3-hydroxy-tetra-decanoyl-ACP -> 13-methyl-trans-tetra-dec-2-enoyl-ACP + H2O  (cytosol)

26. 13-methyl-trans-tetra-dec-2-enoyl-ACPNAD+ oxidoreductase (A-specific) (EAR13M14x), EC 1.3.1.9
   13-methyl-trans-tetra-dec-2-enoyl-ACP + H+ + NADH -> 13-methyl-tetra-decanoyl-ACP + NAD+  (cytosol)

27. 13-methyl-tetra-decanoyl-ACPmalonyl-[acyl-carrier-protein] C-acyltransferase (decarboxylating) (3OAS13M14), EC 2.3.1.41
   13-methyl-tetra-decanoyl-ACP + H+ + Malonyl-[acyl-carrier protein] -> 15-methyl-3-oxo-hexa-decanoyl-ACP + acyl carrier protein + CO2  (cytosol)
   Genes: HMPREF9323_RS01040 and HMPREF9323_RS01010

28. 15-methyl-3-oxo-hexa-decanoyl-ACPNADP+ oxidoreductase (3OAR15M16), EC 1.1.1.100
   15-methyl-3-oxo-hexa-decanoyl-ACP + H+ + NADPH <-> 15-methyl-3-hydroxy-hexa-decanoyl-ACP + NADP+  (cytosol)
   Genes: HMPREF9323_RS01025

29. 15-methyl-3-hydroxy-hexa-decanoyl-ACP hydro-lyase (3HAD15M16), EC 4.2.1.59
   15-methyl-3-hydroxy-hexa-decanoyl-ACP -> 15-methyl-trans-hexa-dec-2-enoyl-ACP + H2O  (cytosol)

30. 15-methyl-trans-hexa-dec-2-enoyl-ACPNAD+ oxidoreductase (A-specific) (EAR15M16x), EC 1.3.1.9
   15-methyl-trans-hexa-dec-2-enoyl-ACP + H+ + NADH -> 15-methyl-hexa-decanoyl-ACP + NAD+  (cytosol)

31. 4-methyl-3-oxo-hexanoyl-ACPmalonyl-[acyl-carrier-protein] C-acyltransferase (decarboxylating) (3OAS4M3O6), EC 2.3.1.41
   2-methylbutanoyl-ACP,2-methylbutyryl-ACP + H+ + Malonyl-[acyl-carrier protein] -> 4-methyl-3-oxo-hexanoyl-ACP + acyl carrier protein + CO2  (cytosol)
   Genes: HMPREF9323_RS01010 and HMPREF9323_RS01040

32. 4-methyl-3-oxo-hexanoyl-ACPNADP+ oxidoreductase (3OAR4M6), EC 1.1.1.100
   4-methyl-3-oxo-hexanoyl-ACP + H+ + NADPH <-> 4-methyl-3-hydroxy-hexanoyl-ACP + NADP+  (cytosol)
   Genes: HMPREF9323_RS01025

33. 4-methyl-3-hydroxy-hexanoyl-ACP hydro-lyase (3HAD4M6), EC 4.2.1.59
   4-methyl-3-hydroxy-hexanoyl-ACP -> 4-methyl-trans-hex-2-enoyl-ACP + H2O  (cytosol)

34. 4mthex2eACP[c][e]:nad[c]P+ oxidoreductase (A-specific) (EAR4M6), EC 1.3.1.10
   4-methyl-trans-hex-2-enoyl-ACP + H+ + NADPH -> 4-methyl-hexanoyl-ACP + NADP+  (cytosol)

35. 4-methyl-hexanoyl-ACPmalonyl-[acyl-carrier-protein] C-acyltransferase (decarboxylating) (3OAS4M6), EC 2.3.1.41
   4-methyl-hexanoyl-ACP + H+ + Malonyl-[acyl-carrier protein] -> 6-methyl-3-oxo-octanoyl-ACP + acyl carrier protein + CO2  (cytosol)
   Genes: HMPREF9323_RS01010 and HMPREF9323_RS01040

36. 6-methyl-3-oxo-octanoyl-ACPNADP+ oxidoreductase (3OAR6M8), EC 1.1.1.100
   6-methyl-3-oxo-octanoyl-ACP + H+ + NADPH <-> 6-methyl-3-hydroxy-octanoyl-ACP + NADP+  (cytosol)
   Genes: HMPREF9323_RS01025

37. 6-methyl-3-hydroxy-octanoyl-ACP hydro-lyase (3HAD6M8), EC 4.2.1.59
   6-methyl-3-hydroxy-octanoyl-ACP -> 6-methyl-trans-oct-2-enoyl-ACP + H2O  (cytosol)

38. 6mtoct2eACP[c][e]:nad[c]P+ oxidoreductase (A-specific) (EAR6M8), EC 1.3.1.10
   6-methyl-trans-oct-2-enoyl-ACP + H+ + NADPH -> 6-methyl-octanoyl-ACP + NADP+  (cytosol)

39. 6-methyl-octanoyl-ACPmalonyl-[acyl-carrier-protein] C-acyltransferase (decarboxylating) (3OAS6M8), EC 2.3.1.41
   6-methyl-octanoyl-ACP + H+ + Malonyl-[acyl-carrier protein] -> 8-methyl-3-oxo-decanoyl-ACP + acyl carrier protein + CO2  (cytosol)
   Genes: HMPREF9323_RS01040 and HMPREF9323_RS01010

40. 8-methyl-3-oxo-decanoyl-ACPNADP+ oxidoreductase (3OAR8M10), EC 1.1.1.100
   8-methyl-3-oxo-decanoyl-ACP + H+ + NADPH <-> 8-methyl-3-hydroxy-decanoyl-ACP + NADP+  (cytosol)
   Genes: HMPREF9323_RS01025

41. 8-methyl-3-hydroxy-decanoyl-ACP hydro-lyase (3HAD8M10), EC 4.2.1.59
   8-methyl-3-hydroxy-decanoyl-ACP -> 8-methyl-trans-dec-2-enoyl-ACP + H2O  (cytosol)

42. 8-methyl-trans-dec-2-enoyl-ACPNAD+ oxidoreductase (A-specific) (EAR8M10x), EC 1.3.1.9
   8-methyl-trans-dec-2-enoyl-ACP + H+ + NADH -> 8-methyl-decanoyl-ACP + NAD+  (cytosol)

43. 8-methyl-decanoyl-ACPmalonyl-[acyl-carrier-protein] C-acyltransferase (decarboxylating) (3OAS8M10), EC 2.3.1.41
   8-methyl-decanoyl-ACP + H+ + Malonyl-[acyl-carrier protein] -> 10-methyl-3-oxo-dodecanoyl-ACP + acyl carrier protein + CO2  (cytosol)
   Genes: HMPREF9323_RS01010 and HMPREF9323_RS01040

44. 10-methyl-3-oxo-dodecanoyl-ACPNADP+ oxidoreductase (3OAR10M12), EC 1.1.1.100
   10-methyl-3-oxo-dodecanoyl-ACP + H+ + NADPH <-> 10-methyl-3-hydroxy-dodecanoyl-ACP + NADP+  (cytosol)
   Genes: HMPREF9323_RS01025

45. 10-methyl-3-hydroxy-dodecanoyl-ACP hydro-lyase (3HAD10M12), EC 4.2.1.59
   10-methyl-3-hydroxy-dodecanoyl-ACP -> 10-methyl-trans-dodec-2-enoyl-ACP + H2O  (cytosol)

46. 10mtddec2eACP[c][e]:nad[c]P+ oxidoreductase (A-specific) (EAR10M12), EC 1.3.1.10
   10-methyl-trans-dodec-2-enoyl-ACP + H+ + NADPH -> 10-methyl-dodecanoyl-ACP + NADP+  (cytosol)

47. 10-methyl-dodecanoyl-ACPmalonyl-[acyl-carrier-protein] C-acyltransferase (decarboxylating) (3OAS10M12), EC 2.3.1.41
   10-methyl-dodecanoyl-ACP + H+ + Malonyl-[acyl-carrier protein] -> 12-methyl-3-oxo-tetra-decanoyl-ACP + acyl carrier protein + CO2  (cytosol)
   Genes: HMPREF9323_RS01010 and HMPREF9323_RS01040

48. 12-methyl-3-oxo-tetra-decanoyl-ACPNADP+ oxidoreductase (3OAR12M14), EC 1.1.1.100
   12-methyl-3-oxo-tetra-decanoyl-ACP + H+ + NADPH <-> 12-methyl-3-hydroxy-tetra-decanoyl-ACP + NADP+  (cytosol)
   Genes: HMPREF9323_RS01025

49. 12-methyl-3-hydroxy-tetra-decanoyl-ACP hydro-lyase (3HAD12M14), EC 4.2.1.59
   12-methyl-3-hydroxy-tetra-decanoyl-ACP -> 12-methyl-trans-tetra-dec-2-enoyl-ACP + H2O  (cytosol)

50. 12-methyl-trans-tetra-dec-2-enoyl-ACPNAD+ oxidoreductase (A-specific) (EAR12M14x), EC 1.3.1.9
   12-methyl-trans-tetra-dec-2-enoyl-ACP + H+ + NADH -> 12-methyl-tetra-decanoyl-ACP + NAD+  (cytosol)

51. 12-methyl-tetra-decanoyl-ACPmalonyl-[acyl-carrier-protein] C-acyltransferase (decarboxylating) (3OAS12M14), EC 2.3.1.41
   12-methyl-tetra-decanoyl-ACP + H+ + Malonyl-[acyl-carrier protein] -> 14-methyl-3-oxo-hexa-decanoyl-ACP + acyl carrier protein + CO2  (cytosol)
   Genes: HMPREF9323_RS01010 and HMPREF9323_RS01040

52. 14-methyl-3-oxo-hexa-decanoyl-ACPNADP+ oxidoreductase (3OAR14M16), EC 1.1.1.100
   14-methyl-3-oxo-hexa-decanoyl-ACP + H+ + NADPH <-> 14-methyl-3-hydroxy-hexa-decanoyl-ACP + NADP+  (cytosol)
   Genes: HMPREF9323_RS01025

53. 14-methyl-3-hydroxy-hexa-decanoyl-ACP hydro-lyase (3HAD14M16), EC 4.2.1.59
   14-methyl-3-hydroxy-hexa-decanoyl-ACP -> 14-methyl-trans-hexa-dec-2-enoyl-ACP + H2O  (cytosol)

54. 14mtpalm2eACP[c][e]:nad[c]P+ oxidoreductase (A-specific) (EAR14M16), EC 1.3.1.10
   14-methyl-trans-hexa-dec-2-enoyl-ACP + H+ + NADPH -> 14-methyl-hexa-decanoyl-ACP + NADP+  (cytosol)

55. 4-methyl-pentanoyl-ACPmalonyl-[acyl-carrier-protein] C-acyltransferase (decarboxylating) (3OAS4M5), EC 2.3.1.41
   4-methyl-pentanoyl-ACP + H+ + Malonyl-[acyl-carrier protein] -> 6-methyl-3-oxo-heptanoyl-ACP + acyl carrier protein + CO2  (cytosol)
   Genes: HMPREF9323_RS01040 and HMPREF9323_RS01010

56. 6-methyl-3-oxo-heptanoyl-ACPNADP+ oxidoreductase (3OAR6M7), EC 1.1.1.100
   6-methyl-3-oxo-heptanoyl-ACP + H+ + NADPH <-> 6-methyl-3-hydroxy-heptanoyl-ACP + NADP+  (cytosol)
   Genes: HMPREF9323_RS01025

57. 6-methyl-heptanoyl-ACPmalonyl-[acyl-carrier-protein] C-acyltransferase (decarboxylating) (3OAS6M7), EC 2.3.1.41
   6-methyl-heptanoyl-ACP + H+ + Malonyl-[acyl-carrier protein] -> 8-methyl-3-oxo-nonanoyl-ACP + acyl carrier protein + CO2  (cytosol)
   Genes: HMPREF9323_RS01010 and HMPREF9323_RS01040

58. 8-methyl-3-oxo-nonanoyl-ACPNADP+ oxidoreductase (3OAR8M9), EC 1.1.1.100
   8-methyl-3-oxo-nonanoyl-ACP + H+ + NADPH <-> 8-methyl-3-hydroxy-nonanoyl-ACP + NADP+  (cytosol)
   Genes: HMPREF9323_RS01025

59. 8-methyl-nonanoyl-ACPmalonyl-[acyl-carrier-protein] C-acyltransferase (decarboxylating) (3OAS8M9), EC 2.3.1.41
   8-methyl-nonanoyl-ACP + H+ + Malonyl-[acyl-carrier protein] -> 10-methyl-3-oxo-undecanoyl-ACP + acyl carrier protein + CO2  (cytosol)
   Genes: HMPREF9323_RS01040 and HMPREF9323_RS01010

60. 10-methyl-3-oxo-undecanoyl-ACPNADP+ oxidoreductase (3OAR10M11), EC 1.1.1.100
   10-methyl-3-oxo-undecanoyl-ACP + H+ + NADPH <-> 10-methyl-3-hydroxy-undecanoyl-ACP + NADP+  (cytosol)
   Genes: HMPREF9323_RS01025

61. 3-hydroxyacyl-CoA dehydratase (3-hydroxybutanoyl-CoA) (ECOAH1), EC 4.2.1.17
   (S)-3-hydroxybutanoyl-CoA(4-) <-> crotonoyl-CoA(4-) + H2O  (cytosol)
   Genes: WP_004696802.1

62. 3-hydroxyacyl-CoA dehydratase (3-hydroxyisobutyryl-CoA) (ECOAH12), EC 4.2.1.17
   2-Methylprop-2-enoyl-CoA + H2O -> (S)-3-Hydroxyisobutyryl-CoA  (cytosol)
   Genes: WP_004696802.1

63. 3-hydroxyacyl-CoA dehydratase (3-hydroxyoctanoyl-CoA) (ECOAH3), EC 4.2.1.17
   (S)-3-Hydroxyoctanoyl-CoA <-> H2O + trans-Oct-2-enoyl-CoA  (cytosol)
   Genes: WP_004696802.1

64. 3-hydroxyacyl-CoA dehydratase (3-hydroxydecanoyl-CoA) (ECOAH4), EC 4.2.1.17
   (S)-3-Hydroxydecanoyl-CoA <-> trans-Dec-2-enoyl-CoA + H2O  (cytosol)
   Genes: WP_004696802.1

65. 3-hydroxyacyl-CoA dehydratase (3-hydroxydodecanoyl-CoA) (ECOAH5), EC 4.2.1.17
   (S)-3-Hydroxydodecanoyl-CoA <-> trans-Dodec-2-enoyl-CoA + H2O  (cytosol)
   Genes: WP_004696802.1

66. 3-hydroxyacyl-CoA dehydratase (3-hydroxytetradecanoyl-CoA) (ECOAH6), EC 4.2.1.17
   (S)-3-Hydroxytetradecanoyl-CoA <-> H2O + trans-Tetradec-2-enoyl-CoA  (cytosol)
   Genes: WP_004696802.1

67. 3-hydroxyacyl-CoA dehydratase (3-hydroxyhexadecanoyl-CoA) (ECOAH7), EC 4.2.1.17
   (S)-3-Hydroxyhexadecanoyl-CoA <-> H2O + trans-Hexadec-2-enoyl-CoA  (cytosol)
   Genes: WP_004696802.1

68. 2-Methylprop-2-enoyl-CoA (2-Methylbut-2-enoyl-CoA) (ECOAH9), EC 4.2.1.17
   2-methylcrotonoyl-CoA(4-) + H2O <-> (2S,3S)-3-hydroxy-2-methylbutanoyl-CoA(4-)  (cytosol)
   Genes: WP_004696802.1

69. Fatty-Acid- Coenzyme A Ligase (Tetradecanoate) (FACOAL140i), EC 6.2.1.3
   ATP + CoA + tetradecanoate (n-C14:0) -> AMP + Diphosphate + Tetradecanoyl-CoA (n-C14:0CoA)  (cytosol)
   Genes: HMPREF9323_RS00790

70. C160 Fatty Acid Activation (FACOAL160i), EC 6.2.1.3
   ATP + CoA + Hexadecanoate (n-C16:0) -> AMP + Palmitoyl-CoA (n-C16:0CoA) + Diphosphate  (cytosol)
   Genes: HMPREF9323_RS00790

71. Fatty-Acid- Coenzyme A Ligase (Hexadecenoate) (FACOAL161)
   ATP + CoA + Hexadecenoate (n-C16:1) <-> AMP + Hexadecenoyl-CoA (n-C16:1CoA) + Diphosphate  (cytosol)
   Genes: HMPREF9323_RS00790

72. C180 Fatty Acid Activation (FACOAL180i), EC 6.2.1.3
   ATP + CoA + octadecanoate (n-C18:0) -> AMP + Diphosphate + Stearoyl-CoA (n-C18:0CoA)  (cytosol)
   Genes: HMPREF9323_RS00790

73. C181 Fatty Acid Activation (FACOAL181i), EC 6.2.1.3
   ATP + CoA + octadecenoate (n-C18:1) -> AMP + Octadecenoyl-CoA (n-C18:1CoA) + Diphosphate  (cytosol)
   Genes: HMPREF9323_RS00790

74. fatty-acid--CoA ligase (ANTEISO15) (FACOALAI15), EC 6.2.1.3
   ATP + CoA + Fatty acid (Anteiso-C15:0) <-> fa4coa,Anteiso-C15:0 CoA Anteisopentadecanoyl-CoA + AMP + Diphosphate  (cytosol)
   Genes: HMPREF9323_RS00790

75. fatty-acid--CoA ligase (ANTEISO17) (FACOALAI17), EC 6.2.1.3
   ATP + CoA + Fatty acid (Anteiso-C17:0) <-> fa12coa,Anteiso-C17:0 CoA Anteisoheptadecanoyl-CoA + AMP + Diphosphate  (cytosol)
   Genes: HMPREF9323_RS00790

76. fatty-acid--CoA ligase (ISO14) (FACOALI14), EC 6.2.1.3
   ATP + CoA + Fatty acid (Iso-C14:0) <-> AMP + fa1coa,Iso-C14:0 CoA Isotetradecanoyl-CoA + Diphosphate  (cytosol)
   Genes: HMPREF9323_RS00790

77. fatty-acid--CoA ligase (ISO15) (FACOALI15), EC 6.2.1.3
   ATP + CoA + Fatty acid (Iso-C15:0) <-> AMP + fa3coa,Iso-C15:0 CoA Isopentadecanoyl-CoA + Diphosphate  (cytosol)
   Genes: HMPREF9323_RS00790

78. fatty-acid--CoA ligase (ISO16) (FACOALI16), EC 6.2.1.3
   ATP + CoA + Fatty acid (iso-C16:0) <-> AMP + fa6coa,Iso-C16:0 CoA Isohexadecanoyl-CoA + Diphosphate  (cytosol)
   Genes: HMPREF9323_RS00790

79. fatty-acid--CoA ligase (ISO17) (FACOALI17), EC 6.2.1.3
   ATP + CoA + Fatty acid (Iso-C17:0) <-> AMP + fa11coa, Iso-C17:0 CoA Isoheptadecanoyl-CoA + Diphosphate  (cytosol)
   Genes: HMPREF9323_RS00790

80. beta-ketoacyl-ACP synthase (KAS14), EC 2.3.1.41
   Acetyl-ACP + H+ + Malonyl-[acyl-carrier protein] -> acyl carrier protein + Acetoacetyl-ACP + CO2  (cytosol)
   Genes: HMPREF9323_RS01010 and HMPREF9323_RS01040

81. 3-oxoacyl-[acyl-carrier-protein] reductase (n-C4:0) (3OAR40), EC 1.1.1.100
   Acetoacetyl-ACP + H+ + NADPH <-> (3R)-3-Hydroxyacyl-[acyl-carrier protein] + NADP+  (cytosol)
   Genes: HMPREF9323_RS01025

82. 3-hydroxyacyl-[acyl-carrier-protein] dehydratase (n-C4:0) (3HAD40), EC 4.2.1.59
   (3R)-3-Hydroxyacyl-[acyl-carrier protein] -> But-2-enoyl-[acyl-carrier protein] + H2O  (cytosol)

83. enoyl-[acyl-carrier-protein] reductase (NADH) (n-C4:0) (EAR40x), EC 1.3.1.9
   But-2-enoyl-[acyl-carrier protein] + H+ + NADH -> Butyryl-ACP (n-C4:0ACP) + NAD+  (cytosol)

84. 3-oxoacyl-[acyl-carrier-protein] synthase (n-C6:0) (3OAS60), EC 2.3.1.41
   Butyryl-ACP (n-C4:0ACP) + H+ + Malonyl-[acyl-carrier protein] -> 3-Oxohexanoyl-[acyl-carrier protein] + acyl carrier protein + CO2  (cytosol)
   Genes: HMPREF9323_RS01040 and HMPREF9323_RS01010

85. 3-oxoacyl-[acyl-carrier-protein] reductase (n-C6:0) (3OAR60), EC 1.1.1.100
   3-Oxohexanoyl-[acyl-carrier protein] + H+ + NADPH <-> (R)-3-Hydroxyhexanoyl-[acyl-carrier protein] + NADP+  (cytosol)
   Genes: HMPREF9323_RS01025

86. 3-hydroxyacyl-[acyl-carrier-protein] dehydratase (n-C6:0) (3HAD60), EC 4.2.1.59
   (R)-3-Hydroxyhexanoyl-[acyl-carrier protein] -> H2O + trans-Hex-2-enoyl-[acyl-carrier protein]  (cytosol)

87. enoyl-[acyl-carrier-protein] reductase (NADH) (n-C6:0) (EAR60x), EC 1.3.1.9
   H+ + NADH + trans-Hex-2-enoyl-[acyl-carrier protein] -> Hexanoyl-ACP (n-C6:0ACP) + NAD+  (cytosol)

88. 3-oxoacyl-[acyl-carrier-protein] synthase (n-C8:0) (3OAS80), EC 2.3.1.41
   H+ + Hexanoyl-ACP (n-C6:0ACP) + Malonyl-[acyl-carrier protein] -> 3-Oxooctanoyl-[acyl-carrier protein] + acyl carrier protein + CO2  (cytosol)
   Genes: HMPREF9323_RS01010 and HMPREF9323_RS01040

89. 3-oxoacyl-[acyl-carrier-protein] reductase (n-C8:0) (3OAR80), EC 1.1.1.100
   3-Oxooctanoyl-[acyl-carrier protein] + H+ + NADPH <-> (R)-3-Hydroxyoctanoyl-[acyl-carrier protein] + NADP+  (cytosol)
   Genes: HMPREF9323_RS01025

90. 3-hydroxyacyl-[acyl-carrier-protein] dehydratase (n-C8:0) (3HAD80), EC 4.2.1.59
   (R)-3-Hydroxyoctanoyl-[acyl-carrier protein] -> H2O + trans-Oct-2-enoyl-[acyl-carrier protein]  (cytosol)

91. enoyl-[acyl-carrier-protein] reductase (NADH) (n-C8:0) (EAR80x), EC 1.3.1.9
   H+ + NADH + trans-Oct-2-enoyl-[acyl-carrier protein] -> NAD+ + Octanoyl-ACP (n-C8:0ACP)  (cytosol)

92. 3-oxoacyl-[acyl-carrier-protein] synthase (n-C10:0) (3OAS100), EC 2.3.1.41
   H+ + Malonyl-[acyl-carrier protein] + Octanoyl-ACP (n-C8:0ACP) -> 3-Oxodecanoyl-[acyl-carrier protein] + acyl carrier protein + CO2  (cytosol)
   Genes: HMPREF9323_RS01010 and HMPREF9323_RS01040

93. 3-oxoacyl-[acyl-carrier-protein] reductase (n-C10:0) (3OAR100), EC 1.1.1.100
   3-Oxodecanoyl-[acyl-carrier protein] + H+ + NADPH <-> (R)-3-Hydroxydecanoyl-[acyl-carrier protein] + NADP+  (cytosol)
   Genes: HMPREF9323_RS01025

94. 3-hydroxyacyl-[acyl-carrier-protein] dehydratase (n-C10:0) (3HAD100), EC 4.2.1.59
   (R)-3-Hydroxydecanoyl-[acyl-carrier protein] -> H2O + trans-Dec-2-enoyl-[acyl-carrier protein]  (cytosol)

95. enoyl-[acyl-carrier-protein] reductase (NADH) (n-C10:0) (EAR100x), EC 1.3.1.9
   H+ + NADH + trans-Dec-2-enoyl-[acyl-carrier protein] -> Decanoyl-ACP (n-C10:0ACP) + NAD+  (cytosol)

96. 3-oxoacyl-[acyl-carrier-protein] synthase (n-C12:0) (3OAS120), EC 2.3.1.41
   Decanoyl-ACP (n-C10:0ACP) + H+ + Malonyl-[acyl-carrier protein] -> 3-Oxododecanoyl-[acyl-carrier protein] + acyl carrier protein + CO2  (cytosol)
   Genes: HMPREF9323_RS01010 and HMPREF9323_RS01040

97. 3-oxoacyl-[acyl-carrier-protein] reductase (n-C12:0) (3OAR120), EC 1.1.1.100
   3-Oxododecanoyl-[acyl-carrier protein] + H+ + NADPH <-> (R)-3-Hydroxydodecanoyl-[acyl-carrier protein] + NADP+  (cytosol)
   Genes: HMPREF9323_RS01025

98. 3-hydroxyacyl-[acyl-carrier-protein] dehydratase (n-C12:0) (3HAD120), EC 4.2.1.59
   (R)-3-Hydroxydodecanoyl-[acyl-carrier protein] -> H2O + trans-Dodec-2-enoyl-[acyl-carrier protein]  (cytosol)

99. enoyl-[acyl-carrier-protein] reductase (NADH) (n-C12:0) (EAR120x), EC 1.3.1.9
   H+ + NADH + trans-Dodec-2-enoyl-[acyl-carrier protein] -> Dodecanoyl-ACP (n-C12:0ACP) + NAD+  (cytosol)

100. 3-oxoacyl-[acyl-carrier-protein] synthase (n-C14:0) (3OAS140), EC 2.3.1.41
   Dodecanoyl-ACP (n-C12:0ACP) + H+ + Malonyl-[acyl-carrier protein] -> 3-Oxotetradecanoyl-[acyl-carrier protein] + acyl carrier protein + CO2  (cytosol)
   Genes: HMPREF9323_RS01010 and HMPREF9323_RS01040

101. 3-oxoacyl-[acyl-carrier-protein] reductase (n-C14:0) (3OAR140), EC 1.1.1.100
   3-Oxotetradecanoyl-[acyl-carrier protein] + H+ + NADPH <-> (R)-3-Hydroxytetradecanoyl-[acyl-carrier protein] + NADP+  (cytosol)
   Genes: HMPREF9323_RS01025

102. 3-hydroxyacyl-[acyl-carrier-protein] dehydratase (n-C14:0) (3HAD140), EC 4.2.1.59
   (R)-3-Hydroxytetradecanoyl-[acyl-carrier protein] -> H2O + trans-Tetradec-2-enoyl-[acyl-carrier protein]  (cytosol)

103. enoyl-[acyl-carrier-protein] reductase (NADH) (n-C14:0) (EAR140x), EC 1.3.1.9
   H+ + NADH + trans-Tetradec-2-enoyl-[acyl-carrier protein] -> Myristoyl-ACP (n-C14:0ACP) + NAD+  (cytosol)

104. 3-oxoacyl-[acyl-carrier-protein] synthase (n-C16:0) (3OAS160), EC 2.3.1.41
   H+ + Malonyl-[acyl-carrier protein] + Myristoyl-ACP (n-C14:0ACP) -> 3-Oxohexadecanoyl-[acyl-carrier protein] + acyl carrier protein + CO2  (cytosol)
   Genes: HMPREF9323_RS01010 and HMPREF9323_RS01040

105. 3-oxoacyl-[acyl-carrier-protein] reductase (n-C16:0) (3OAR160), EC 1.1.1.100
   3-Oxohexadecanoyl-[acyl-carrier protein] + H+ + NADPH <-> R-3-hydroxypalmitoyl-[acyl-carrier protein] + NADP+  (cytosol)
   Genes: HMPREF9323_RS01025

106. 3-hydroxyacyl-[acyl-carrier-protein] dehydratase (n-C16:0) (3HAD160), EC 4.2.1.59
   R-3-hydroxypalmitoyl-[acyl-carrier protein] -> H2O + trans-Hexadec-2-enoyl-[acyl-carrier protein]  (cytosol)

107. enoyl-[acyl-carrier-protein] reductase (NADH) (n-C16:0) (EAR160x), EC 1.3.1.9
   H+ + NADH + trans-Hexadec-2-enoyl-[acyl-carrier protein] -> NAD+ + Palmitoyl-ACP (n-C16:0ACP)  (cytosol)

108. 3-oxoacyl-[acyl-carrier-protein] synthase (n-C18:0) (3OAS180), EC 2.3.1.41
   H+ + Malonyl-[acyl-carrier protein] + Palmitoyl-ACP (n-C16:0ACP) -> 3-Oxooctadecanoyl-[acyl-carrier protein] + acyl carrier protein + CO2  (cytosol)
   Genes: HMPREF9323_RS01010 and HMPREF9323_RS01040

109. 3-oxoacyl-[acyl-carrier-protein] reductase (n-C18:0) (3OAR180), EC 1.1.1.100
   3-Oxooctadecanoyl-[acyl-carrier protein] + H+ + NADPH <-> (R)-3-Hydroxyoctadecanoyl-[acyl-carrier protein] + NADP+  (cytosol)
   Genes: HMPREF9323_RS01025

110. 3-hydroxyacyl-[acyl-carrier-protein] dehydratase (n-C18:0) (3HAD180), EC 4.2.1.59
   (R)-3-Hydroxyoctadecanoyl-[acyl-carrier protein] -> H2O + trans-octadec-2-enoyl-[acyl-carrier protein]  (cytosol)

111. enoyl-[acyl-carrier-protein] reductase (NADH) (n-C18:0) (EAR180x), EC 1.3.1.9
   H+ + NADH + trans-octadec-2-enoyl-[acyl-carrier protein] -> NAD+ + Octadecanoyl-ACP (n-C18:0ACP)  (cytosol)